L-homocysteine biosynthesis in [Emmonsia] crescens

Class: Amino-acid biosynthesis. Proteins placed by automatic annotation (unreviewed entries).

Sub-pathway: L-homocysteine from S-adenosyl-L-homocysteine
Step 1 of 1: adenosylhomocysteinase (EC 3.13.2.1). Genes: GX50_03827 (A0A2B7ZJ52)
  S-adenosyl-L-homocysteine + H2O = L-homocysteine + adenosine [RHEA:21708]
